FMN biosynthesis in Capnocytophaga leadbetteri

Class: Cofactor biosynthesis. Proteins placed by automatic annotation (unreviewed entries).

Sub-pathway: FMN from riboflavin (ATP route)
Step 1 of 1: riboflavin kinase (EC 2.7.1.26); FAD synthase (EC 2.7.7.2). Genes: ribF (CGC53_02155, A0A250FB74)
  riboflavin + ATP = FMN + ADP + H(+) [RHEA:14357]
  FMN + ATP + H(+) = FAD + diphosphate [RHEA:17237]
